(R)-pantothenate biosynthesis in Niabella ginsenosidivorans

Class: Cofactor biosynthesis. Proteins placed by automatic annotation (unreviewed entries).

Sub-pathway: (R)-pantoate from 3-methyl-2-oxobutanoate
Step 1 of 2: 3-methyl-2-oxobutanoate hydroxymethyltransferase (EC 2.1.2.11). Genes: panB (A8C56_10280, A0A1A9I0Z3)
  (6R)-5,10-methylene-5,6,7,8-tetrahydrofolate + 3-methyl-2-oxobutanoate + H2O = 2-dehydropantoate + (6S)-5,6,7,8-tetrahydrofolate [RHEA:11824]

Sub-pathway: beta-alanine from L-aspartate
Step 1 of 1: aspartate 1-decarboxylase (EC 4.1.1.11). Genes: panD (A8C56_09880, A0A1A9I157)
  L-aspartate + H(+) = beta-alanine + CO2 [RHEA:19497]

Sub-pathway: (R)-pantothenate from (R)-pantoate and beta-alanine
Step 1 of 1: pantoate--beta-alanine ligase (AMP-forming) (EC 6.3.2.1). Genes: panC (A8C56_09785, A0A1A9I0T6)
  (R)-pantoate + beta-alanine + ATP = (R)-pantothenate + AMP + diphosphate + H(+) [RHEA:10912]
